A KEGG organism pathway
Organism: Staphylococcus argenteus (Prokaryotes > Bacteria > Bacilli > Staphylococcus)
Derived from the reference map by orthology, which does not show that the pathway is active here.

## Reactions
  5-Oxoproline => L-Glutamate. ATP + 5-Oxoproline + 2 H2O <=> ADP + Orthophosphate + L-Glutamate (R00251, EC 3.5.2.9). Catalysed by 5-oxoprolinase (ATP-hydrolysing) subunit A: SAMSHR1132_14420.
  Glutathione => Glutathione disulfide. Hydrogen peroxide + 2 Glutathione <=> Glutathione disulfide + 2 H2O (R00274, EC 1.11.1.9). Catalysed by glutathione peroxidase: SAMSHR1132_11470, SAMSHR1132_24370.
  Glutathione => Cys-Gly + L-Glutamate. Glutathione + H2O <=> Cys-Gly + L-Glutamate (R00494, EC 3.4.19.13). Catalysed by gamma-glutamyltranspeptidase / glutathione hydrolase: SAMSHR1132_01750.
  Cys-Gly => Glycine + L-Cysteine. Cys-Gly + H2O <=> L-Cysteine + Glycine (R00899, EC 3.4.11.1). Catalysed by leucyl aminopeptidase: SAMSHR1132_07940.
  Glutathione + L-Amino acid => (5-L-Glutamyl)-L-amino acid + Cys-Gly. Glutathione + L-Amino acid <=> Cys-Gly + (5-L-Glutamyl)-L-amino acid (R01262, EC 2.3.2.2). Catalysed by gamma-glutamyltranspeptidase / glutathione hydrolase: SAMSHR1132_01750.
  R-S-Glutathione => R-S-Cysteinylglycine + L-Glutamate. R-S-Glutathione + H2O <=> R-S-Cysteinylglycine + L-Glutamate (R03916, EC 2.3.2.2). Catalysed by gamma-glutamyltranspeptidase / glutathione hydrolase: SAMSHR1132_01750.
  R-S-Cysteinylglycine => S-Substituted L-cysteine + Glycine. R-S-Cysteinylglycine + H2O <=> S-Substituted L-cysteine + Glycine (R04951, EC 3.4.11.1). Catalysed by leucyl aminopeptidase: SAMSHR1132_07940.
  NADP+ => NADPH. Isocitrate + NADP+ <=> 2-Oxoglutarate + CO2 + NADPH + H+ (R00267, EC 1.1.1.42). Catalysed by isocitrate dehydrogenase: SAMSHR1132_15450.
  NADP+ => NADPH. 6-Phospho-D-gluconate + NADP+ <=> D-Ribulose 5-phosphate + CO2 + NADPH + H+ (R01528, EC 1.1.1.44). Catalysed by 6-phosphogluconate dehydrogenase: SAMSHR1132_13510.
  NADP+ => NADPH. beta-D-Glucose 6-phosphate + NADP+ <=> D-Glucono-1,5-lactone 6-phosphate + NADPH + H+ (R02736, EC 1.1.1.363, 1.1.1.49). Catalysed by glucose-6-phosphate 1-dehydrogenase: SAMSHR1132_13440.

This pathway is Glutathione metabolism - Staphylococcus argenteus.
KEGG pathway suh00480
Class: Metabolism > Metabolism of other amino acids
